7,8-dihydroneopterin triphosphate biosynthesis in Mycolicibacterium duvalii

Class: Cofactor biosynthesis. Proteins placed by automatic annotation (unreviewed entries).

Sub-pathway: 7,8-dihydroneopterin triphosphate from GTP
Step 1 of 1: GTP cyclohydrolase I (EC 3.5.4.16). Genes: folE (MDUV_48520, A0A7I7K9D1)
  GTP + H2O = 7,8-dihydroneopterin 3'-triphosphate + formate + H(+) [RHEA:17473]
